# Arginine biosynthesis - Pantoea sp. At-9b
KEGG pathway pao00220
Organism: Pantoea sp. At-9b (Prokaryotes > Bacteria > Enterobacteria > Pantoea)
Projected from a reference pathway through KEGG orthologs, so not all of it need apply to this organism.
Class: Metabolism > Amino acid metabolism

Ornithine biosynthesis, glutamate => ornithine (module M00028, complete in this genome)
1. L-Glutamate => N-Acetyl-L-glutamate. Acetyl-CoA + L-Glutamate <=> CoA + N-Acetyl-L-glutamate (R00259, EC 2.3.1.1). Catalysed by amino-acid N-acetyltransferase: Pat9b_3122.
2. N-Acetyl-L-glutamate => N-Acetyl-L-glutamate 5-phosphate. ATP + N-Acetyl-L-glutamate <=> ADP + N-Acetyl-L-glutamate 5-phosphate (R02649, EC 2.7.2.8). Catalysed by acetylglutamate kinase: Pat9b_3853.
3. N-Acetyl-L-glutamate 5-phosphate => N-Acetyl-L-glutamate 5-semialdehyde. N-Acetyl-L-glutamate 5-semialdehyde + Orthophosphate + NADP+ <=> N-Acetyl-L-glutamate 5-phosphate + NADPH + H+ (R03443, EC 1.2.1.38). Catalysed by N-acetyl-gamma-glutamyl-phosphate reductase: Pat9b_3854.
4. N-Acetyl-L-glutamate 5-semialdehyde => N-Acetylornithine. N-Acetylornithine + 2-Oxoglutarate <=> N-Acetyl-L-glutamate 5-semialdehyde + L-Glutamate (R02283, EC 2.6.1.11). Catalysed by acetylornithine/N-succinyldiaminopimelate aminotransferase: Pat9b_3672.
5. N-Acetylornithine => L-Ornithine. N-Acetylornithine + H2O <=> Acetate + L-Ornithine (R00669, EC 3.5.1.16). Catalysed by acetylornithine deacetylase: Pat9b_3855, Pat9b_5452.

Arginine biosynthesis, ornithine => arginine (module M00844, complete in this genome)
1. Carbamoyl phosphate + L-Ornithine => L-Citrulline. Carbamoyl phosphate + L-Ornithine <=> Orthophosphate + L-Citrulline (R01398, EC 2.1.3.3). Catalysed by ornithine carbamoyltransferase: Pat9b_0531, Pat9b_4109, Pat9b_5304, Pat9b_5309.
2. L-Citrulline + L-Aspartate => N-(L-Arginino)succinate. ATP + L-Citrulline + L-Aspartate <=> AMP + Diphosphate + N-(L-Arginino)succinate (R01954, EC 6.3.4.5). Catalysed by argininosuccinate synthase: Pat9b_3852.
3. N-(L-Arginino)succinate => L-Arginine + Fumarate. N-(L-Arginino)succinate <=> Fumarate + L-Arginine (R01086, EC 4.3.2.1). Catalysed by argininosuccinate lyase: Pat9b_1220, Pat9b_3851.

Ornithine-ammonia cycle (module M00978, partly present)
1. Ammonia => L-Glutamine. ATP + L-Glutamate + Ammonia <=> ADP + Orthophosphate + L-Glutamine (R00253, EC 6.3.1.2). Catalysed by glutamine synthetase: Pat9b_1574, Pat9b_3941, Pat9b_4521.
2. L-Glutamine => Carbamoyl phosphate. 2 ATP + L-Glutamine + HCO3- + H2O <=> 2 ADP + Orthophosphate + L-Glutamate + Carbamoyl phosphate (R00575, EC 6.3.5.5). Catalysed by carbamoyl-phosphate synthase large subunit: Pat9b_0628; carbamoyl-phosphate synthase small subunit: Pat9b_0627.
3. Carbamoyl phosphate => L-Citrulline. Reaction R01398 (Pat9b_0531, Pat9b_4109, Pat9b_5304, Pat9b_5309), as in step 1 of module M00844.
4. L-Citrulline => N-(L-Arginino)succinate. Reaction R01954 (Pat9b_3852), as in step 2 of module M00844.
5. N-(L-Arginino)succinate => L-Arginine. Reaction R01086 (Pat9b_1220, Pat9b_3851), as in step 3 of module M00844.
6. L-Arginine => CO2 + Ammonia. Reaction R13308. No gene is listed for this step.

Further reactions
  N-Acetyl-L-citrulline => L-Citrulline. N-Acetyl-L-citrulline + H2O <=> Acetate + L-Citrulline (R09107, EC 3.5.1.16). Catalysed by acetylornithine deacetylase: Pat9b_3855, Pat9b_5452.
  L-Glutamate <=> Ammonia. L-Glutamate + NAD+ + H2O <=> 2-Oxoglutarate + Ammonia + NADH + H+ (R00243, EC 1.4.1.3). Catalysed by glutamate dehydrogenase (NAD(P)+): Pat9b_5491.
  L-Glutamate <=> Ammonia. L-Glutamate + NADP+ + H2O <=> 2-Oxoglutarate + Ammonia + NADPH + H+ (R00248, EC 1.4.1.3). Catalysed by glutamate dehydrogenase (NAD(P)+): Pat9b_5491.
  L-Glutamine => Ammonia. L-Glutamine + H2O <=> L-Glutamate + Ammonia (R00256, EC 3.5.1.2, 6.3.5.5). Catalysed by glutaminase: Pat9b_5237; carbamoyl-phosphate synthase large subunit: Pat9b_0628; carbamoyl-phosphate synthase small subunit: Pat9b_0627.
  Urea <=> Urea-1-carboxylate. ATP + Urea + HCO3- <=> ADP + Orthophosphate + Urea-1-carboxylate (R00774, EC 6.3.4.6). Catalysed by urea/guanidine carboxylase: Pat9b_0101, Pat9b_0598.
  Urea-1-carboxylate => CO2. Urea-1-carboxylate + H2O <=> 2 CO2 + 2 Ammonia (R00005, EC 3.5.1.54). Catalysed by allophanate hydrolase: Pat9b_0599.
  2-Oxoglutarate => L-Glutamate. L-Alanine + 2-Oxoglutarate <=> Pyruvate + L-Glutamate (R00258, EC 2.6.1.2). Catalysed by alanine-synthesizing transaminase: Pat9b_2734.
  2-Oxoglutarate => L-Glutamate. L-Aspartate + 2-Oxoglutarate <=> Oxaloacetate + L-Glutamate (R00355, EC 2.6.1.1). Catalysed by aspartate aminotransferase: Pat9b_0400, Pat9b_5560, Pat9b_5653, Pat9b_5718; aspartate aminotransferase: Pat9b_1346.

Modules complete in this genome
  Ornithine biosynthesis, glutamate => ornithine (M00028)
  Arginine biosynthesis, ornithine => arginine (M00844)
